Ascorbate and aldarate metabolism - Homoserinimonas hongtaonis
KEGG pathway salc00053
Organism: Homoserinimonas hongtaonis (Prokaryotes > Bacteria > Actinomycetota > Homoserinimonas)
Genes are placed on KEGG's reference pathway by orthology. The organism may not use every step.
Class: Metabolism > Carbohydrate metabolism

Reactions
  UDP-glucose => UDP-glucuronate. UDP-glucose + H2O + 2 NAD+ <=> UDP-glucuronate + 2 NADH + 2 H+ (R00286, EC 1.1.1.22). Catalysed by UDPglucose 6-dehydrogenase: C2138_02690.
  Ascorbate => L-Ascorbate 6-phosphate. Protein N(pi)-phospho-L-histidine + Ascorbate <=> Protein histidine + L-Ascorbate 6-phosphate (R07671, EC 2.7.1.194). Catalysed by ascorbate PTS system EIIA or EIIAB component: C2138_02610.
  L-Ribulose 5-phosphate <=> D-Xylulose 5-phosphate (R05850, EC 5.1.3.4). Catalysed by L-ribulose-5-phosphate 4-epimerase: C2138_10585.
  D-Glucuronolactone <=> D-Glucarate. D-Glucuronolactone + NAD+ + 2 H2O <=> D-Glucarate + NADH + H+ (R02957, EC 1.2.1.3). Catalysed by aldehyde dehydrogenase (NAD+): C2138_04300.
  2,5-Dioxopentanoate <=> 2-Oxoglutarate. 2,5-Dioxopentanoate + NADP+ + H2O <=> 2-Oxoglutarate + NADPH + H+ (R00264, EC 1.2.1.3). Catalysed by aldehyde dehydrogenase (NAD+): C2138_04300.
